RNA biosynthesis > organelle machinery > RNA polymerase activities > plastid-encoded RNA polymerase (PEP) complex
Helianthus annuus, MapMan bin assignment (PLAZA 5.0)

Identifier: 15.6.1.2
Parent bin: RNA biosynthesis > organelle machinery > RNA polymerase activities
Child terms with annotated genes: RNA biosynthesis > organelle machinery > RNA polymerase activities > plastid-encoded RNA polymerase (PEP) complex > core components (20); RNA biosynthesis > organelle machinery > RNA polymerase activities > plastid-encoded RNA polymerase (PEP) complex > essential co-factor components (14); RNA biosynthesis > organelle machinery > RNA polymerase activities > plastid-encoded RNA polymerase (PEP) complex > regulatory co-factor components (11)

RNA biosynthesis > organelle machinery > RNA polymerase activities > plastid-encoded RNA polymerase (PEP) complex > core components (20):
HanXRQChr11g0326601 HanXRQChr10g0284361 HanXRQChr14g0436631 HanXRQChr11g0345261 HanXRQChr08g0210181 HanXRQChr10g0318081 HanXRQChr11g0326611 HanXRQChr00c0394g0574561 HanXRQChr00c0593g0576341 HanXRQChr04g0127511 HanXRQChr11g0326941 HanXRQChr05g0152581 HanXRQChr00c0601g0576531 HanXRQChr01g0020241 HanXRQChr07g0188331 HanXRQCPg0580161 HanXRQCPg0579801 HanXRQChr10g0303891 HanXRQChr12g0369841 HanXRQChr00c0392g0574491

RNA biosynthesis > organelle machinery > RNA polymerase activities > plastid-encoded RNA polymerase (PEP) complex > essential co-factor components (14):
- HanXRQChr04g0116561
- HanXRQChr06g0165871
- HanXRQChr06g0170451
- HanXRQChr02g0045521
- HanXRQChr10g0301191
- HanXRQChr14g0434631
- HanXRQChr13g0406551
- HanXRQChr10g0301121
- HanXRQChr08g0223341
- HanXRQChr16g0503451
- HanXRQChr17g0541091
- HanXRQChr05g0158451
- HanXRQChr08g0223311
- HanXRQChr11g0341201

RNA biosynthesis > organelle machinery > RNA polymerase activities > plastid-encoded RNA polymerase (PEP) complex > regulatory co-factor components (11):
- HanXRQChr01g0010651
- HanXRQChr03g0075631
- HanXRQChr05g0142011
- HanXRQChr07g0185701
- HanXRQChr07g0206431
- HanXRQChr07g0206571
- HanXRQChr08g0231421
- HanXRQChr10g0300011
- HanXRQChr11g0340641
- HanXRQChr16g0500271
- HanXRQChr17g0537671
